Organism: Lolium perenne
Source: MapMan bin assignment (PLAZA 5.0)

Regulatory protein (2):
V3.Lp_chr6_0G2072, V3.Lp_chr7_0.1G8966

MapMan bin: RNA biosynthesis > RNA polymerase II-dependent transcription > upstream transcription pausing
Identifier: 15.3.7
Parent bin: RNA biosynthesis > RNA polymerase II-dependent transcription
Child terms with annotated genes: RNA biosynthesis > RNA polymerase II-dependent transcription > upstream transcription pausing > regulatory protein (BDR) (2)
